Regulon: Lj3g3v1778650 targets
Species: Lotus japonicus
Database: PlantRegMap
Method: promoter motif matches that lie in conserved elements or pass the FunTFBS conservation filter

Targets with a functional binding site (FunTFBS) (21):
Lj1g3v1786120, Lj0g3v0155309, Lj0g3v0145809, Lj1g3v0415950, Lj0g3v0179699, Lj4g3v3002740, Lj3g3v1770820, Lj5g3v1696930, Lj0g3v0308529, Lj0g3v0065999, Lj3g3v3553920, Lj1g3v2098320, Lj1g3v1743570, Lj3g3v1729110, Lj5g3v1811580, Lj0g3v0073409, Lj0g3v0145799, Lj3g3v3085530, Lj6g3v2193470, Lj1g3v1265900, Lj4g3v0768600

Targets with a motif in a conserved element (160):
Lj0g3v0324059, Lj0g3v0074879, Lj3g3v0105880, Lj4g3v1248000, Lj0g3v0279099, Lj0g3v0353749, Lj3g3v3678800, Lj0g3v0077219, Lj0g3v0327699, Lj4g3v1932060, Lj0g3v0124919, Lj0g3v0353739, Lj0g3v0105559, Lj1g3v0013220, Lj3g3v0618100, Lj6g3v1525970, Lj3g3v0819880, Lj0g3v0297159, Lj0g3v0294249, Lj0g3v0351069, Lj1g3v0013210, Lj0g3v0332599, Lj4g3v2704750, Lj0g3v0054389, Lj4g3v0506830,
Lj5g3v2045860, Lj6g3v2192150, Lj0g3v0317269, Lj0g3v0297489, Lj0g3v0296959, Lj2g3v0609640, Lj3g3v0566070, Lj0g3v0252049, Lj0g3v0340799, Lj5g3v2166270, Lj0g3v0350689, Lj0g3v0306049, Lj0g3v0334619, Lj2g3v0609630, Lj0g3v0139809, Lj3g3v0115900, Lj0g3v0297319, Lj0g3v0321509, Lj6g3v2105750, Lj0g3v0065689, Lj1g3v4515700, Lj1g3v2125950, Lj2g3v0638030, Lj0g3v0099029, Lj0g3v0359559,
Lj1g3v3137890, Lj0g3v0317259, Lj0g3v0351519, Lj0g3v0352099, Lj1g3v2627470, Lj4g3v3115120, Lj3g3v0719960, Lj5g3v2182550, Lj0g3v0363709, Lj5g3v1796860, Lj0g3v0318089, Lj0g3v0298259, Lj2g3v0632130, Lj0g3v0347829, Lj0g3v0122769, Lj0g3v0353499, Lj0g3v0326129, Lj0g3v0334439, Lj0g3v0280799, Lj0g3v0306059, Lj0g3v0359479, Lj3g3v3200800, Lj2g3v0632120, Lj4g3v0816850, Lj4g3v1539330,
Lj0g3v0291489, Lj0g3v0077239, Lj0g3v0306069, Lj0g3v0357709, Lj0g3v0354639, Lj0g3v0252009, Lj0g3v0000369, Lj0g3v0363629, Lj0g3v0290029, Lj0g3v0362459, Lj0g3v0291559, Lj0g3v0159779, Lj0g3v0032159, Lj0g3v0289369, Lj0g3v0298449, Lj0g3v0315299, Lj0g3v0058029, Lj0g3v0346519, Lj0g3v0293809, Lj0g3v0319199, Lj6g3v1421120, Lj0g3v0119719, Lj0g3v0360539, Lj0g3v0361189, Lj0g3v0325019,
Lj4g3v1881840, Lj0g3v0264909, Lj1g3v0095330, Lj0g3v0205029, Lj0g3v0188559, Lj0g3v0325979, Lj3g3v1340140, Lj0g3v0319269, Lj0g3v0236819, Lj0g3v0069719, Lj0g3v0264899, Lj0g3v0301059, Lj5g3v0539620, Lj0g3v0295819, Lj0g3v0309199, Lj0g3v0071749, Lj0g3v0355239, Lj0g3v0314729, Lj5g3v2179990, Lj3g3v2734980, Lj6g3v1984520, Lj0g3v0350019, Lj1g3v2125960, Lj0g3v0336429, Lj4g3v1881830,
Lj0g3v0080039, Lj4g3v0816840, Lj0g3v0333179, Lj5g3v2149340, Lj6g3v1105010, Lj4g3v1932080, Lj0g3v0304779, Lj0g3v0361579, Lj0g3v0334629, Lj0g3v0336039, Lj3g3v0566030, Lj5g3v1207810, Lj4g3v3111700, Lj6g3v0857770, Lj0g3v0351079, Lj1g3v2139510, Lj0g3v0322889, Lj0g3v0302349, Lj5g3v2133740, Lj0g3v0294549, Lj0g3v0345169, Lj1g3v2581080, Lj0g3v0298379, Lj0g3v0298389, Lj0g3v0086309,
Lj0g3v0264699, Lj5g3v1769400, Lj3g3v1403860, Lj0g3v0057799, Lj3g3v2532330, Lj0g3v0356189, Lj0g3v0359669, Lj4g3v0708640, Lj0g3v0346679, Lj0g3v0347839
